A KEGG organism pathway
Organism: Thermaerobacillus caldiproteolyticus (Prokaryotes > Bacteria > Bacilli > Thermaerobacillus)
Derived from the reference map by orthology, which does not show that the pathway is active here.

[Reactions]
* 3-Hydroxy-3-(4-methylpent-3-en-1-yl)glutaryl-CoA => 7-Methyl-3-oxo-6-octenoyl-CoA. 3-Hydroxy-3-(4-methylpent-3-en-1-yl)glutaryl-CoA <=> 7-Methyl-3-oxo-6-octenoyl-CoA + Acetate (R08090, EC 4.1.3.4). Catalysed by hydroxymethylglutaryl-CoA lyase: ISX45_06990.
* 7-Methyl-3-oxo-6-octenoyl-CoA => 5-Methylhex-4-enoyl-CoA. 7-Methyl-3-oxo-6-octenoyl-CoA + CoA <=> 5-Methylhex-4-enoyl-CoA + Acetyl-CoA (R08091, EC 2.3.1.16). Catalysed by acetyl-CoA acyltransferase: ISX45_03975, ISX45_13440.
* (2E)-5-Methylhexa-2,4-dienoyl-CoA => 3-Hydroxy-5-methylhex-4-enoyl-CoA. (2E)-5-Methylhexa-2,4-dienoyl-CoA + H2O <=> 3-Hydroxy-5-methylhex-4-enoyl-CoA (R08093, EC 4.2.1.17). Catalysed by enoyl-CoA hydratase: ISX45_08285.
* 5-Methyl-3-oxo-4-hexenoyl-CoA => 3-Methylcrotonyl-CoA. 5-Methyl-3-oxo-4-hexenoyl-CoA + CoA <=> 3-Methylcrotonyl-CoA + Acetyl-CoA (R08095, EC 2.3.1.16). Catalysed by acetyl-CoA acyltransferase: ISX45_03975, ISX45_13440.
* cis-2-Methyl-5-isopropylhexa-2,5-dienoyl-CoA => 3-Hydroxy-2,6-dimethyl-5-methylene-heptanoyl-CoA. cis-2-Methyl-5-isopropylhexa-2,5-dienoyl-CoA + H2O <=> 3-Hydroxy-2,6-dimethyl-5-methylene-heptanoyl-CoA (R06411, EC 4.2.1.17). Catalysed by enoyl-CoA hydratase: ISX45_08285.
* trans-2-Methyl-5-isopropylhexa-2,5-dienoyl-CoA => 3-Hydroxy-2,6-dimethyl-5-methylene-heptanoyl-CoA. trans-2-Methyl-5-isopropylhexa-2,5-dienoyl-CoA + H2O <=> 3-Hydroxy-2,6-dimethyl-5-methylene-heptanoyl-CoA (R06412, EC 4.2.1.17). Catalysed by enoyl-CoA hydratase: ISX45_08285.

The pathway described above: Pinene, camphor and geraniol degradation - Thermaerobacillus caldiproteolyticus
KEGG pathway acai00907
Class: Metabolism > Metabolism of terpenoids and polyketides
